Multi-process regulation > phosphatidylinositol and inositol phosphate system > biosynthesis > phosphatidylinositol kinase activities > phosphatidylinositol 4-phosphate 5-kinase (PIP5K)
Magnolia biondii, MapMan bin assignment (PLAZA 5.0)

Identifier: 27.5.1.4.3
Parent bin: Multi-process regulation > phosphatidylinositol and inositol phosphate system > biosynthesis > phosphatidylinositol kinase activities

Genes assigned to this bin (5):
MBI03_g28300_MAGBIO, MBI06_g01068_MAGBIO, MBI06_g04297_MAGBIO, MBI06_g33556_MAGBIO, MBI13_g21375_MAGBIO
